Polypeptide chain elongation in Blastomyces gilchristii SLH14081

Class: Protein biosynthesis. Proteins placed by automatic annotation (unreviewed entries).

Member. Genes: BDBG_05748 (A0A179UPR3)
  ATP + H2O = ADP + phosphate + H(+) [RHEA:13065]
Other members. Genes: MEF1 (BDBG_02409, A0A179UFS4)
